# Carbon fixation pathways in prokaryotes - Neisseria subflava
KEGG pathway nsf00720
Organism: Neisseria subflava (Prokaryotes > Bacteria > Betaproteobacteria > Neisseria)
Genes are placed on KEGG's reference pathway by orthology. The organism may not use every step.
Class: Metabolism > Energy metabolism

Carbon fixation is an important pathway for autotrophs living in various environments. Plants and cyanobacteria fix CO2 as organic compounds using solar energy mainly by the reductive pentose phosphate cycle (also called Calvin cycle, Calvin-Benson cycle, or Calvin-Benson-Bassham cycle). There are, at least, five additional carbon fixation pathways known to exist in autotrophic bacteria and archaea, which differ in reducing compounds, energy source, and oxygen sensitivity of enzymes. (i) The reductive citric acid cycle (Arnon-Buchanan cycle) is found in microaerophiles and anaerobes, such as green sulfur bacteria. In one complete turn of this cycle, four molecules of CO2 are fixed by the enzymes that are sensitive to oxygen, resulting in the production of one molecule of oxaloacetate, which is itself an intermediate of the cycle. (ii) The reductive acetyl-CoA pathway (Wood-Ljungdahl pathway) is found in strictly anaerobic bacteria and archaea (Proteobacteria, Planctomycetes, Spirochaetes, and Euryarchaeota), some of which are methane-forming. A bifunctional enzyme, carbon monoxide dehydrogenase/acetyl-CoA synthase, catalyzes the reactions from CO2 to CO and from CO2 to a methyl group, and then to generate acetyl-CoA. (iii) The 3-hydroxypropionate bicycle is found in some green non-sulphur bacteria of the family Chloroflexaceae. In one complete turn of this bicycle, three molecules of bicarbonate are converted into one molecule of pyruvate. In addition, this bicycle provides the secondary benefit of useful intermediates for biosynthesis: acetyl-CoA, glyoxylate, and succinyl-CoA. (iv) The hydroxypropionate-hydroxybutyrate cycle is found in aerobic Crenarchaeota, Acidianus, Metallosphaera, and Sulfolobales. Some of the intermediates and the carboxylation reactions are the same as in the 3-hydroxypropionate bicycle. One complete turn of this cycle generates two molecules of acetyl-CoA, one of which is reutilized in the the cycle and the other is removed for cell material biosynthesis. (v) The dicarboxylate-hydroxybutyrate cycle was named after its intermediates: succinate (a kind of dicarboxylate) and hydroxybutyrate. This cycle has been found only in Ignicoccus hospitals, a strictly anaerobic hyperthermophilic archaea. Recent genome study suggests that this cycle may exist in Desulfurococcales (to which Ignicoccus belongs) and Thermoproteales (a taxon close to the origin of archaea). The first half of the cycle, from acetyl-CoA to succinate-CoA, corresponds to the reductive citric acid cycle and the latter half of the cycle, from succinate-CoA to two molecules of acetyl-CoA, corresponds to the hydroxypropionate-hydroxybutyrate cycle.

Phosphate acetyltransferase-acetate kinase pathway, acetyl-CoA => acetate (module M00579, complete in this genome):
1. Acetyl-CoA <=> Acetyl phosphate. Acetyl-CoA + Orthophosphate <=> CoA + Acetyl phosphate (R00230, EC 2.3.1.8). Catalysed by phosphate acetyltransferase: FAH66_01685.
2. Acetyl phosphate <=> Acetate. ATP + Acetate <=> ADP + Acetyl phosphate (R00315, EC 2.7.2.1). Catalysed by acetate kinase: FAH66_02430, FAH66_03990.

Reductive citrate cycle (Arnon-Buchanan cycle) (module M00173, partly present):
1. Acetyl-CoA => Pyruvate. Reaction R01196 or R10866. No gene is listed for this step.
2. Pyruvate => Phosphoenolpyruvate. ATP + Pyruvate + H2O <=> AMP + Phosphoenolpyruvate + Orthophosphate (R00199, EC 2.7.9.2). Catalysed by pyruvate, water dikinase: ppsA (FAH66_06150).
3. Phosphoenolpyruvate => Oxaloacetate. Orthophosphate + Oxaloacetate <=> H2O + Phosphoenolpyruvate + CO2 (R00345, EC 4.1.1.31). Catalysed by phosphoenolpyruvate carboxylase: FAH66_00090.
4. Oxaloacetate => (S)-Malate. (S)-Malate + NAD+ <=> Oxaloacetate + NADH + H+ (R00342, EC 1.1.1.37). Catalysed by malate dehydrogenase: FAH66_03680.
5. (S)-Malate <=> Fumarate. (S)-Malate <=> Fumarate + H2O (R01082, EC 4.2.1.2). Catalysed by fumarate hydratase, class I: FAH66_02835; fumarate hydratase, class II: fumC (FAH66_01605).
6. Fumarate <=> Succinate. Quinone + Succinate <=> Hydroquinone + Fumarate (R02164, EC 1.3.5.1). Catalysed by succinate dehydrogenase flavoprotein subunit: sdhA (FAH66_01210); succinate dehydrogenase iron-sulfur subunit: FAH66_01215; succinate dehydrogenase cytochrome b subunit: sdhC (FAH66_01200); succinate dehydrogenase membrane anchor subunit: sdhD (FAH66_01205).
7. Succinate => Succinyl-CoA. ATP + Succinate + CoA <=> ADP + Orthophosphate + Succinyl-CoA (R00405, EC 6.2.1.5). Catalysed by succinyl-CoA synthetase alpha subunit: sucD (FAH66_01260); succinyl-CoA synthetase beta subunit: sucC (FAH66_01255).
8. Succinyl-CoA => 2-Oxoglutarate. Reaction R01197. No gene is listed for this step.
9. 2-Oxoglutarate => Isocitrate. Isocitrate + NADP+ <=> 2-Oxoglutarate + CO2 + NADPH + H+ (R00267, EC 1.1.1.42). Catalysed by isocitrate dehydrogenase: FAH66_05810.
10. Isocitrate => cis-Aconitate. Isocitrate <=> cis-Aconitate + H2O (R01900, EC 4.2.1.3). Catalysed by aconitate hydratase 2 / 2-methylisocitrate dehydratase: acnB (FAH66_01625).
11. cis-Aconitate => Citrate. Citrate <=> cis-Aconitate + H2O (R01325, EC 4.2.1.3). Catalysed by aconitate hydratase 2 / 2-methylisocitrate dehydratase: acnB.
12. Citrate => (3S)-Citryl-CoA. Reaction R01322. No gene is listed for this step.
13. (3S)-Citryl-CoA => Oxaloacetate + Acetyl-CoA. Reaction R00354. No gene is listed for this step.

Further reactions:
  Acetyl-CoA => Malonyl-CoA. ATP + Acetyl-CoA + HCO3- <=> ADP + Orthophosphate + Malonyl-CoA (R00742, EC 6.4.1.2). Catalysed by acetyl-CoA carboxylase, biotin carboxylase subunit: accC (FAH66_10240); acetyl-CoA carboxylase carboxyl transferase subunit alpha: FAH66_04580; acetyl-CoA carboxylase carboxyl transferase subunit beta: FAH66_02175; acetyl-CoA carboxylase biotin carboxyl carrier protein: FAH66_10250.
  Formate + Tetrahydrofolate => 10-Formyltetrahydrofolate. Tetrahydrofolate + Formate + ATP <=> ADP + Orthophosphate + 10-Formyltetrahydrofolate (R00943, EC 6.3.4.3). Catalysed by formate--tetrahydrofolate ligase: FAH66_07000.
  10-Formyltetrahydrofolate => 5,10-Methenyltetrahydrofolate. 5,10-Methenyltetrahydrofolate + H2O <=> 10-Formyltetrahydrofolate + H+ (R01655, EC 3.5.4.9). Catalysed by methylenetetrahydrofolate dehydrogenase (NADP+) / methenyltetrahydrofolate cyclohydrolase: folD (FAH66_10065).
  5,10-Methenyltetrahydrofolate => 5,10-Methylenetetrahydrofolate. 5,10-Methylenetetrahydrofolate + NADP+ <=> 5,10-Methenyltetrahydrofolate + NADPH (R01220, EC 1.5.1.5). Catalysed by methylenetetrahydrofolate dehydrogenase (NADP+) / methenyltetrahydrofolate cyclohydrolase: folD.
  5,10-Methylenetetrahydrofolate => 5-Methyltetrahydrofolate. 5-Methyltetrahydrofolate + NAD+ <=> 5,10-Methylenetetrahydrofolate + NADH + H+ (R07168, EC 1.5.1.54). Catalysed by methylenetetrahydrofolate reductase (NADH): metF (FAH66_01080).

Modules complete in this genome:
  Phosphate acetyltransferase-acetate kinase pathway, acetyl-CoA => acetate (M00579)
